Pathway: Penicillin and cephalosporin biosynthesis - Streptomyces ambofaciens
KEGG pathway samb00311
Organism: Streptomyces ambofaciens (Prokaryotes > Bacteria > Actinomycetota > Streptomyces)
Genes are placed on KEGG's reference pathway by orthology. The organism may not use every step.
Class: Metabolism > Biosynthesis of other secondary metabolites

Reactions:
* Cephalosporin C => Deacetylcephalosporin C. Cephalosporin C + H2O <=> Deacetylcephalosporin C + Acetate (R03062, EC 3.1.1.41). Catalysed by cephalosporin-C deacetylase: axeA (SAM23877_1034).
* Cephalosporin C => (7R)-7-(5-Carboxy-5-oxopentanoyl)aminocephalosporinate. Cephalosporin C + H2O + Oxygen <=> (7R)-7-(5-Carboxy-5-oxopentanoyl)aminocephalosporinate + Ammonia + Hydrogen peroxide (R07400, EC 1.4.3.3). Catalysed by D-amino-acid oxidase: aao (SAM23877_6390).
* Penicillin => 6-Aminopenicillanate. Penicillin + H2O <=> Carboxylate + 6-Aminopenicillanate (R02170, EC 3.5.1.11). Catalysed by penicillin G amidase: SAM23877_3232, SAM23877_3634.
* Penicillin => Penicilloic acid. Penicillin + H2O <=> Penicilloic acid (R06363, EC 3.5.2.6). Catalysed by beta-lactamase class A: SAM23877_3885, bla (SAM23877_7279).
